Type V secretion system in Cetobacterium somerae CS2105-BJ

Genome GCF_022430525.1 (Fusobacteriota); 2 of 4 orthologous groups present.

- TamB, Autotransporter translocation and assembly protein TamB (COG2911): MKD34_RS03040 (WP_240219657.1, 1445 aa)
- Hia, Type Vc autotransporter adhesin, Ata/Hia family (COG5295): MKD34_RS01020 (WP_240219301.1, 350 aa)
Not found in this genome: FhaC (COG2831), EstA (COG5571)
